KDO(2)-lipid A biosynthesis in Rheinheimera lutimaris

Class: Glycolipid biosynthesis. Proteins placed by automatic annotation (unreviewed entries).

Sub-pathway: KDO(2)-lipid A from CMP-3-deoxy-D-manno-octulosonate and lipid IV(A)
Step 3 of 4: Kdo2-lipid IVA acyltransferase (EC 2.3.1.241). Genes: lpxL (HRH59_16910, A0A7Y5AUK7)
  an alpha-Kdo-(2->4)-alpha-Kdo-(2->6)-lipid IVA + a fatty acyl-[ACP] = an alpha-Kdo-(2->4)-alpha-Kdo-(2->6)-(acyl)-lipid IVA + holo-[ACP] [RHEA:69396]

Not placed at a step:
Other members. Genes: acpP (HRH59_04655, A0A7Y5EK90)
